Dimethylallyl diphosphate biosynthesis in Cladophialophora carrionii

Class: Isoprenoid biosynthesis. Proteins placed by automatic annotation (unreviewed entries).

Sub-pathway: dimethylallyl diphosphate from isopentenyl diphosphate
Step 1 of 1: isopentenyl-diphosphate Delta-isomerase (EC 5.3.3.2). Genes: idi1 (CLCR_06187, A0A1C1C7K8)
  isopentenyl diphosphate = dimethylallyl diphosphate [RHEA:23284]
